L-methionine biosynthesis via de novo pathway in Mesobaculum littorinae

Class: Amino-acid biosynthesis. Proteins placed by automatic annotation (unreviewed entries).

Sub-pathway: L-homocysteine from O-succinyl-L-homoserine
Step 1 of 1. Genes: metZ (EKE94_07550, A0A438AJ97)
  O-succinyl-L-homoserine + hydrogen sulfide = L-homocysteine + succinate [RHEA:27826]

Sub-pathway: L-homoserine from L-aspartate
Step 1 of 3: aspartate kinase (EC 2.7.2.4). Genes: EKE94_01365 (A0A438AL26)
  L-aspartate + ATP = 4-phospho-L-aspartate + ADP [RHEA:23776]
Step 2 of 3: aspartate-semialdehyde dehydrogenase (EC 1.2.1.11). Genes: asd (EKE94_05460, A0A438AI12)
  L-aspartate 4-semialdehyde + phosphate + NADP(+) = 4-phospho-L-aspartate + NADPH + H(+) [RHEA:24284]

Sub-pathway: O-acetyl-L-homoserine from L-homoserine
Step 1 of 1: homoserine O-acetyltransferase (EC 2.3.1.31). Genes: metAA (EKE94_04230, A0A438AM20)
  L-homoserine + acetyl-CoA = O-acetyl-L-homoserine + CoA [RHEA:13701]

Not placed at a step:
Other members. Genes: EKE94_01110 (A0A438AL38)
